Response to Drought

Organism: Cucumis melo
Source: Plant Reactome R-CML-9623744

Inferred computationally, by protein orthology, from the curated rice pathway; names of forms and residue numbers follow that pathway's proteins.

Part of: Responses to stimuli: abiotic stimuli and stresses
Sub-pathways:
- HSFA7/ HSFA6B-regulatory network-induced by drought and ABA.
- Abscisic acid (ABA) mediated signaling

Participating genes (sub-pathways included) (11): LOC103485522, LOC103488507, LOC103490037, LOC103490952, LOC103492573, LOC103497127, LOC103497409, LOC103498412, MELO3C008882.2, MELO3C018429.2, mirk